Beta-alanine biosynthesis in Ananas comosus

Class: Amino-acid biosynthesis. Proteins placed by automatic annotation (unreviewed entries).

Other members. Genes: LOC109712212 (A0A6P5F6K2)
